NAD(+) biosynthesis in Paramuribaculum intestinale

Class: Cofactor biosynthesis. Proteins placed by automatic annotation (unreviewed entries).

Sub-pathway: iminoaspartate from L-aspartate (oxidase route)
Step 1 of 1: L-aspartate oxidase (EC 1.4.3.16). Genes: C5O25_09190 (A0A2V1IVP4)
  L-aspartate + O2 = iminosuccinate + H2O2 [RHEA:25876]

Sub-pathway: nicotinate D-ribonucleotide from nicotinate
Step 1 of 1: nicotinate phosphoribosyltransferase (EC 6.3.4.21). Genes: pncB (C5O25_06095, A0A2V1ITG1)
  5-phospho-alpha-D-ribose 1-diphosphate + nicotinate + ATP + H2O = nicotinate beta-D-ribonucleotide + ADP + phosphate + diphosphate [RHEA:36163]

Sub-pathway: quinolinate from iminoaspartate
Step 1 of 1: quinolinate synthase (EC 2.5.1.72). Genes: nadA (C5O25_03675, A0A2V1IXD7)
  iminosuccinate + dihydroxyacetone phosphate = quinolinate + phosphate + 2 H2O + H(+) [RHEA:25888]

Sub-pathway: nicotinate D-ribonucleotide from quinolinate
Step 1 of 1: nicotinate-nucleotide diphosphorylase (carboxylating) (EC 2.4.2.19). Genes: nadC (C5O25_05450, A0A2V1IZP4)
  nicotinate beta-D-ribonucleotide + CO2 + diphosphate = quinolinate + 5-phospho-alpha-D-ribose 1-diphosphate + 2 H(+) [RHEA:12733]

Sub-pathway: deamido-NAD(+) from nicotinate D-ribonucleotide
Step 1 of 1: nicotinate-nucleotide adenylyltransferase (EC 2.7.7.18). Genes: nadD (C5O25_00610, A0A2V1J3W2)
  nicotinate beta-D-ribonucleotide + ATP + H(+) = deamido-NAD(+) + diphosphate [RHEA:22860]

Sub-pathway: NAD(+) from deamido-NAD(+) (L-Gln route)
Step 1 of 1: NAD(+) synthase (glutamine-hydrolyzing) (EC 6.3.5.1). Genes: nadE (C5O25_10755, A0A2V1IRF7)
  deamido-NAD(+) + L-glutamine + ATP + H2O = L-glutamate + AMP + diphosphate + NAD(+) + H(+) [RHEA:24384]
